Vesicle trafficking > Coat protein II (COPII) coatomer machinery > coat protein complex
Cyanidioschyzon merolae, MapMan bin assignment (Mercator4 X4, Ensembl Plants 39)

Identifier: 22.4.1
Parent bin: Vesicle trafficking > Coat protein II (COPII) coatomer machinery
Child terms with annotated genes: Vesicle trafficking > Coat protein II (COPII) coatomer machinery > coat protein complex > Sec13 scaffolding component (1); Vesicle trafficking > Coat protein II (COPII) coatomer machinery > coat protein complex > Sec31 scaffolding component (1); Vesicle trafficking > Coat protein II (COPII) coatomer machinery > coat protein complex > Sec23/24 cargo adaptor subcomplex (3)

Vesicle trafficking > Coat protein II (COPII) coatomer machinery > coat protein complex > Sec13 scaffolding component (1):
- CYME_CMJ112C (vesicle coat complex COPII, subunit Sec13)

Vesicle trafficking > Coat protein II (COPII) coatomer machinery > coat protein complex > Sec31 scaffolding component (1):
- CYME_CMR203C (vesicle coat complex COPII, subunit Sec31)

Vesicle trafficking > Coat protein II (COPII) coatomer machinery > coat protein complex > Sec23/24 cargo adaptor subcomplex (3):
- CYME_CMF170C (vesicle coat complex COPII, subunit Sec23)
- CYME_CMQ380C (similar to COPII coated vesicle component Sec24)
- CYME_CMQ471C (vesicle coat complex COPII, subunit Sec24)
